A KEGG organism pathway
Organism: Xenorhabdus stockiae (Prokaryotes > Bacteria > Enterobacteria > Xenorhabdus)
The steps and any description are KEGG's general ones. This genome's genes are matched to them by orthology.
Only part of this genome's gene assignments is listed here.

[Reaction sequence 1 (genes listed for only part of it)]
1) Phenylacetic acid => Phenylacetyl-CoA. ATP + Phenylacetic acid + CoA <=> AMP + Diphosphate + Phenylacetyl-CoA (R02539, EC 6.2.1.30). Catalysed by phenylacetate-CoA ligase: paaF (AB0856_000133).
2) Phenylacetyl-CoA => 2-(1,2-Epoxy-1,2-dihydrophenyl)acetyl-CoA. Phenylacetyl-CoA + Oxygen + NADPH + H+ <=> 2-(1,2-Epoxy-1,2-dihydrophenyl)acetyl-CoA + H2O + NADP+ (R09838, EC 1.14.13.149). Catalysed by ring-1,2-phenylacetyl-CoA epoxidase subunit PaaA: paaA (AB0856_000143); ring-1,2-phenylacetyl-CoA epoxidase subunit PaaB: paaB (AB0856_000142); ring-1,2-phenylacetyl-CoA epoxidase subunit PaaC: paaC (AB0856_000141); ring-1,2-phenylacetyl-CoA epoxidase subunit PaaD: paaJ (AB0856_000140); ring-1,2-phenylacetyl-CoA epoxidase subunit PaaE: paaK (AB0856_000139).
3) 2-(1,2-Epoxy-1,2-dihydrophenyl)acetyl-CoA <=> 2-Oxepin-2(3H)-ylideneacetyl-CoA (R09837, EC 5.3.3.18). Catalysed by 2-(1,2-epoxy-1,2-dihydrophenyl)acetyl-CoA isomerase: paaG (AB0856_000137).
4) 2-Oxepin-2(3H)-ylideneacetyl-CoA => 3-Oxo-5,6-dehydrosuberyl-CoA semialdehyde. Reaction R09836.
5) 3-Oxo-5,6-dehydrosuberyl-CoA semialdehyde => 3-Oxo-5,6-dehydrosuberyl-CoA. Reaction R09820.
6) 3-Oxo-5,6-dehydrosuberyl-CoA => 5-Carboxy-2-pentenoyl-CoA. 3-Oxo-5,6-dehydrosuberyl-CoA + CoA <=> 5-Carboxy-2-pentenoyl-CoA + Acetyl-CoA (R09839, EC 2.3.1.223). Catalysed by 3-oxo-5,6-didehydrosuberyl-CoA/3-oxoadipyl-CoA thiolase: pcaF (AB0856_000134); 2-(1,2-epoxy-1,2-dihydrophenyl)acetyl-CoA isomerase: paaG.
7) 5-Carboxy-2-pentenoyl-CoA => (3S)-3-Hydroxyadipyl-CoA. Reaction R06942.
8) (3S)-3-Hydroxyadipyl-CoA => 3-Oxoadipyl-CoA. Reaction R06941.
9) 3-Oxoadipyl-CoA => Succinyl-CoA. Succinyl-CoA + Acetyl-CoA <=> CoA + 3-Oxoadipyl-CoA (R00829, EC 2.3.1.174). Catalysed by 3-oxo-5,6-didehydrosuberyl-CoA/3-oxoadipyl-CoA thiolase: pcaF.

[Further reactions]
- Phenylacetyl-CoA => Phenylacetic acid. Phenylacetyl-CoA + H2O <=> Phenylacetic acid + CoA (R09840, EC 3.1.2.-). Catalysed by acyl-CoA thioesterase: paaI (AB0856_000135).
- Phenylpyruvate <=> L-Phenylalanine. L-Phenylalanine + 2-Oxoglutarate <=> Phenylpyruvate + L-Glutamate (R00694, EC 2.6.1.9). Catalysed by histidinol-phosphate aminotransferase: hisC (AB0856_002744).

This pathway is Phenylalanine metabolism - Xenorhabdus stockiae.
KEGG pathway xsk00360
Class: Metabolism > Amino acid metabolism
